A KEGG organism pathway
Organism: Lactococcus allomyrinae (Prokaryotes > Bacteria > Bacilli > Lactococcus)
Genes are placed on KEGG's reference pathway by orthology. The organism may not use every step.

[Reaction sequence 1 (genes listed for only part of it)]
(1) 5-Phospho-alpha-D-ribose 1-diphosphate + L-Glutamine => 5-Phosphoribosylamine. 5-Phosphoribosylamine + Diphosphate + L-Glutamate <=> L-Glutamine + 5-Phospho-alpha-D-ribose 1-diphosphate + H2O (R01072, EC 2.4.2.14). Catalysed by amidophosphoribosyltransferase: D7I46_02305.
(2) 5-Phosphoribosylamine => 5'-Phosphoribosylglycinamide. ATP + 5-Phosphoribosylamine + Glycine <=> ADP + Orthophosphate + 5'-Phosphoribosylglycinamide (R04144, EC 6.3.4.13). Catalysed by phosphoribosylamine---glycine ligase: purD (D7I46_02420).
(3) 5'-Phosphoribosylglycinamide => 5'-Phosphoribosyl-N-formylglycinamide. 10-Formyltetrahydrofolate + 5'-Phosphoribosylglycinamide <=> Tetrahydrofolate + 5'-Phosphoribosyl-N-formylglycinamide (R04325, EC 2.1.2.2). Catalysed by phosphoribosylglycinamide formyltransferase 1: purN (D7I46_02365).
(4) 5'-Phosphoribosyl-N-formylglycinamide => 2-(Formamido)-N1-(5'-phosphoribosyl)acetamidine. ATP + 5'-Phosphoribosyl-N-formylglycinamide + L-Glutamine + H2O <=> ADP + Orthophosphate + 2-(Formamido)-N1-(5'-phosphoribosyl)acetamidine + L-Glutamate (R04463, EC 6.3.5.3). Catalysed by phosphoribosylformylglycinamidine synthase subunit PurS: purS (D7I46_02250); phosphoribosylformylglycinamidine synthase subunit PurQ / glutaminase: purQ (D7I46_02255); phosphoribosylformylglycinamidine synthase subunit PurL: purL (D7I46_02260).
(5) 2-(Formamido)-N1-(5'-phosphoribosyl)acetamidine => Aminoimidazole ribotide. Reaction R04208. No gene is listed for this step.
(6) Aminoimidazole ribotide => 5-Carboxyamino-1-(5-phospho-D-ribosyl)imidazole. ATP + Aminoimidazole ribotide + HCO3- <=> ADP + Orthophosphate + 5-Carboxyamino-1-(5-phospho-D-ribosyl)imidazole (R07404, EC 6.3.4.18). Catalysed by 5-(carboxyamino)imidazole ribonucleotide synthase: purK (D7I46_02440).
(7) 5-Carboxyamino-1-(5-phospho-D-ribosyl)imidazole <=> 1-(5-Phospho-D-ribosyl)-5-amino-4-imidazolecarboxylate (R07405, EC 5.4.99.18). Catalysed by 5-(carboxyamino)imidazole ribonucleotide mutase: purE (D7I46_02435).
(8) 1-(5-Phospho-D-ribosyl)-5-amino-4-imidazolecarboxylate <=> 1-(5'-Phosphoribosyl)-5-amino-4-(N-succinocarboxamide)-imidazole. ATP + 1-(5-Phospho-D-ribosyl)-5-amino-4-imidazolecarboxylate + L-Aspartate <=> ADP + Orthophosphate + 1-(5'-Phosphoribosyl)-5-amino-4-(N-succinocarboxamide)-imidazole (R04591, EC 6.3.2.6). Catalysed by phosphoribosylaminoimidazole-succinocarboxamide synthase: D7I46_02245.
(9) 1-(5'-Phosphoribosyl)-5-amino-4-(N-succinocarboxamide)-imidazole <=> 1-(5'-Phosphoribosyl)-5-amino-4-imidazolecarboxamide. 1-(5'-Phosphoribosyl)-5-amino-4-(N-succinocarboxamide)-imidazole <=> Fumarate + 1-(5'-Phosphoribosyl)-5-amino-4-imidazolecarboxamide (R04559, EC 4.3.2.2). Catalysed by adenylosuccinate lyase: purB (D7I46_06065).
(10) 1-(5'-Phosphoribosyl)-5-amino-4-imidazolecarboxamide => 1-(5'-Phosphoribosyl)-5-formamido-4-imidazolecarboxamide. 10-Formyltetrahydrofolate + 1-(5'-Phosphoribosyl)-5-amino-4-imidazolecarboxamide <=> Tetrahydrofolate + 1-(5'-Phosphoribosyl)-5-formamido-4-imidazolecarboxamide (R04560, EC 2.1.2.3). Catalysed by phosphoribosylaminoimidazolecarboxamide formyltransferase / IMP cyclohydrolase: purH (D7I46_02380).
(11) 1-(5'-Phosphoribosyl)-5-formamido-4-imidazolecarboxamide <=> IMP. IMP + H2O <=> 1-(5'-Phosphoribosyl)-5-formamido-4-imidazolecarboxamide (R01127, EC 3.5.4.10). Catalysed by phosphoribosylaminoimidazolecarboxamide formyltransferase / IMP cyclohydrolase: purH.

[Reaction sequence 2 (genes listed for only part of it)]
(1) IMP => Xanthosine 5'-phosphate. IMP + NAD+ + H2O <=> Xanthosine 5'-phosphate + NADH + H+ (R01130, EC 1.1.1.205). Catalysed by IMP dehydrogenase: guaB (D7I46_11245).
(2) Xanthosine 5'-phosphate => GMP. ATP + Xanthosine 5'-phosphate + Ammonia <=> AMP + Diphosphate + GMP (R01230, EC 6.3.5.2). Catalysed by GMP synthase (glutamine-hydrolysing): D7I46_02520. Alternatively: ATP + Xanthosine 5'-phosphate + L-Glutamine + H2O <=> AMP + Diphosphate + GMP + L-Glutamate (R01231, EC 6.3.5.2). Catalysed by GMP synthase (glutamine-hydrolysing): D7I46_02520.
(3) GMP <=> GDP. ATP + GMP <=> ADP + GDP (R00332, EC 2.7.4.8). Catalysed by guanylate kinase: D7I46_07510.
(4) GDP <=> GTP. Reaction R00330. No gene is listed for this step.

[Reaction sequence 3 (genes listed for only part of it)]
(1) IMP => N6-(1,2-Dicarboxyethyl)-AMP. GTP + IMP + L-Aspartate <=> GDP + Orthophosphate + N6-(1,2-Dicarboxyethyl)-AMP (R01135, EC 6.3.4.4). Catalysed by adenylosuccinate synthase: D7I46_07765.
(2) N6-(1,2-Dicarboxyethyl)-AMP => AMP. N6-(1,2-Dicarboxyethyl)-AMP <=> Fumarate + AMP (R01083, EC 4.3.2.2). Catalysed by adenylosuccinate lyase: purB.
(3) AMP <=> ADP. ATP + AMP <=> 2 ADP (R00127, EC 2.7.4.3). Catalysed by adenylate kinase: D7I46_08410.
(4) ADP <=> ATP. Reaction R00331. No gene is listed for this step.

[Further reactions]
* Adenosine => Inosine. Adenosine + H2O <=> Inosine + Ammonia (R01560, EC 3.5.4.4). Catalysed by adenosine deaminase: D7I46_11650.
* Inosine <=> Hypoxanthine. Inosine + Orthophosphate <=> Hypoxanthine + alpha-D-Ribose 1-phosphate (R01863, EC 2.4.2.1). Catalysed by purine-nucleoside phosphorylase: deoD (D7I46_05075).
* Guanosine <=> Guanine. Guanosine + Orthophosphate <=> Guanine + alpha-D-Ribose 1-phosphate (R02147, EC 2.4.2.1). Catalysed by purine-nucleoside phosphorylase: deoD.
* D-Ribose 5-phosphate => 5-Phospho-alpha-D-ribose 1-diphosphate. ATP + D-Ribose 5-phosphate <=> AMP + 5-Phospho-alpha-D-ribose 1-diphosphate (R01049, EC 2.7.6.1). Catalysed by ribose-phosphate pyrophosphokinase: D7I46_07245, D7I46_05655.
* 1-(5'-Phosphoribosyl)-5-amino-4-imidazolecarboxamide <=> 5-Amino-4-imidazolecarboxyamide. 1-(5'-Phosphoribosyl)-5-amino-4-imidazolecarboxamide + Diphosphate <=> 5-Amino-4-imidazolecarboxyamide + 5-Phospho-alpha-D-ribose 1-diphosphate (R04378, EC 2.4.2.7). Catalysed by adenine phosphoribosyltransferase: D7I46_00555.
* Hypoxanthine => IMP. IMP + Diphosphate <=> Hypoxanthine + 5-Phospho-alpha-D-ribose 1-diphosphate (R01132, EC 2.4.2.8). Catalysed by hypoxanthine phosphoribosyltransferase: hpt (D7I46_02375), hpt (D7I46_10140).
* Adenine <=> Deoxyadenosine. Deoxyadenosine + Orthophosphate <=> Adenine + 2-Deoxy-D-ribose 1-phosphate (R02557, EC 2.4.2.1). Catalysed by purine-nucleoside phosphorylase: deoD.
* dAMP <=> dADP. ATP + dAMP <=> ADP + dADP (R01547, EC 2.7.4.3). Catalysed by adenylate kinase: D7I46_08410.
* Deoxyadenosine => Deoxyinosine. Deoxyadenosine + H2O <=> Deoxyinosine + Ammonia (R02556, EC 3.5.4.4). Catalysed by adenosine deaminase: D7I46_11650.
* Deoxyinosine <=> Hypoxanthine. Deoxyinosine + Orthophosphate <=> Hypoxanthine + 2-Deoxy-D-ribose 1-phosphate (R02748, EC 2.4.2.1). Catalysed by purine-nucleoside phosphorylase: deoD.
* AMP <=> Adenine. AMP + Diphosphate <=> Adenine + 5-Phospho-alpha-D-ribose 1-diphosphate (R00190, EC 2.4.2.7). Catalysed by adenine phosphoribosyltransferase: D7I46_00555.
* Adenosine <=> Adenine. Adenosine + Orthophosphate <=> Adenine + alpha-D-Ribose 1-phosphate (R01561, EC 2.4.2.1). Catalysed by purine-nucleoside phosphorylase: deoD.
* Xanthine => Xanthosine 5'-phosphate. Xanthosine 5'-phosphate + Diphosphate <=> Xanthine + 5-Phospho-alpha-D-ribose 1-diphosphate (R02142, EC 2.4.2.22, 2.4.2.8). Catalysed by hypoxanthine phosphoribosyltransferase: hpt; xanthine phosphoribosyltransferase: D7I46_04025.
* Xanthosine <=> Xanthine. Xanthosine + Orthophosphate <=> Xanthine + alpha-D-Ribose 1-phosphate (R02297, EC 2.4.2.1). Catalysed by purine-nucleoside phosphorylase: deoD.
* Carbamoyl phosphate => HCO3- + Ammonia. ATP + Ammonia + HCO3- <=> ADP + Carbamoyl phosphate + H2O (R00150, EC 2.7.2.2). Catalysed by carbamate kinase: arcC (D7I46_10330), arcC (D7I46_08125).
* ADP => dADP. dADP + Thioredoxin disulfide + H2O <=> Thioredoxin + ADP (R02017, EC 1.17.4.1). Catalysed by ribonucleoside-diphosphate reductase alpha chain: nrdE (D7I46_04690); ribonucleoside-diphosphate reductase beta chain: nrdF (D7I46_04695).
* ATP => dATP. ATP + Formate <=> dATP + CO2 + H2O (R11634, EC 1.1.98.6). Catalysed by ribonucleoside-triphosphate reductase (formate): D7I46_11540.
* GMP => IMP. IMP + Ammonia + NADP+ <=> GMP + NADPH + H+ (R01134, EC 1.7.1.7). Catalysed by GMP reductase: guaC (D7I46_04060).
* Guanine => GMP. GMP + Diphosphate <=> Guanine + 5-Phospho-alpha-D-ribose 1-diphosphate (R01229, EC 2.4.2.22, 2.4.2.8). Catalysed by hypoxanthine phosphoribosyltransferase: hpt; xanthine phosphoribosyltransferase: D7I46_04025.
* GDP => dGDP. dGDP + Thioredoxin disulfide + H2O <=> GDP + Thioredoxin (R02019, EC 1.17.4.1). Catalysed by ribonucleoside-diphosphate reductase alpha chain: nrdE; ribonucleoside-diphosphate reductase beta chain: nrdF.
* dGTP => dGMP. dGTP + H2O <=> dGMP + Diphosphate (R01855, EC 3.6.1.-). Catalysed by XTP/dITP diphosphohydrolase: D7I46_04300.
* dGMP <=> dGDP. ATP + dGMP <=> ADP + dGDP (R02090, EC 2.7.4.8). Catalysed by guanylate kinase: D7I46_07510.
* N6-Succino-2-amino-2'-deoxyadenylate => dZMP. N6-Succino-2-amino-2'-deoxyadenylate <=> dZMP + Fumarate (R12851, EC 4.3.2.2). Catalysed by adenylosuccinate lyase: purB.
* dZMP => dZDP. dZMP + ATP <=> dZDP + ADP (R12852, EC 2.7.4.8). Catalysed by guanylate kinase: D7I46_07510.
* Deoxyguanosine <=> Guanine. Deoxyguanosine + Orthophosphate <=> Guanine + 2-Deoxy-D-ribose 1-phosphate (R01969, EC 2.4.2.1). Catalysed by purine-nucleoside phosphorylase: deoD.
* GTP => Guanosine 3'-diphosphate 5'-triphosphate. ATP + GTP <=> AMP + Guanosine 3'-diphosphate 5'-triphosphate (R00429, EC 2.7.6.5). Catalysed by GTP diphosphokinase / guanosine-3',5'-bis(diphosphate) 3'-diphosphatase: D7I46_10620; GTP pyrophosphokinase: D7I46_05265, D7I46_12295.
* Guanosine 3'-diphosphate 5'-triphosphate <=> Guanosine 3',5'-bis(diphosphate). Guanosine 3'-diphosphate 5'-triphosphate + H2O <=> Guanosine 3',5'-bis(diphosphate) + Orthophosphate (R03409, EC 3.6.1.11, 3.6.1.40). Catalysed by exopolyphosphatase / guanosine-5'-triphosphate,3'-diphosphate pyrophosphatase: D7I46_04730.
* Guanosine 3',5'-bis(diphosphate) <=> GDP. Guanosine 3',5'-bis(diphosphate) + H2O <=> GDP + Diphosphate (R00336, EC 3.1.7.2). Catalysed by GTP diphosphokinase / guanosine-3',5'-bis(diphosphate) 3'-diphosphatase: D7I46_10620.
* GTP => dGTP. GTP + Formate <=> dGTP + CO2 + H2O (R11633, EC 1.1.98.6). Catalysed by ribonucleoside-triphosphate reductase (formate): D7I46_11540.
* ITP => IMP. ITP + H2O <=> IMP + Diphosphate (R00720, EC 3.6.1.66). Catalysed by XTP/dITP diphosphohydrolase: D7I46_04300.
* ADP-ribose => D-Ribose 5-phosphate. ADP-ribose + H2O <=> AMP + D-Ribose 5-phosphate (R01054, EC 3.6.1.13, 3.6.1.-). Catalysed by ADP-ribose diphosphatase: D7I46_07445.
* alpha-D-Ribose 1-phosphate <=> D-Ribose 5-phosphate (R01057, EC 5.4.2.7). Catalysed by phosphopentomutase: D7I46_05090.
* XTP => Xanthosine 5'-phosphate. XTP + H2O <=> Xanthosine 5'-phosphate + Diphosphate (R02720, EC 3.6.1.66). Catalysed by XTP/dITP diphosphohydrolase: D7I46_04300.
* dITP => 2'-Deoxyinosine 5'-phosphate. dITP + H2O <=> 2'-Deoxyinosine 5'-phosphate + Diphosphate (R03531, EC 3.6.1.66). Catalysed by XTP/dITP diphosphohydrolase: D7I46_04300.
* 2',3'-Cyclic AMP => 3'-AMP. 2',3'-Cyclic AMP + H2O <=> 3'-AMP (R03537, EC 3.1.4.16). Catalysed by 2',3'-cyclic-nucleotide 2'-phosphodiesterase / 3'-nucleotidase: D7I46_11755.
* 3'-AMP => Adenosine. 3'-AMP + H2O <=> Adenosine + Orthophosphate (R01562, EC 3.1.3.6). Catalysed by 2',3'-cyclic-nucleotide 2'-phosphodiesterase / 3'-nucleotidase: D7I46_11755.
* 2',3'-Cyclic GMP => Guanosine 3'-phosphate. 2',3'-Cyclic GMP + H2O <=> Guanosine 3'-phosphate (R05135, EC 3.1.4.16). Catalysed by 2',3'-cyclic-nucleotide 2'-phosphodiesterase / 3'-nucleotidase: D7I46_11755.
* Guanosine 3'-phosphate => Guanosine. Guanosine 3'-phosphate + H2O <=> Guanosine + Orthophosphate (R02148, EC 3.1.3.6). Catalysed by 2',3'-cyclic-nucleotide 2'-phosphodiesterase / 3'-nucleotidase: D7I46_11755.

This pathway is Purine metabolism - Lactococcus allomyrinae.
KEGG pathway lact00230
Class: Metabolism > Nucleotide metabolism

[Modules complete in this genome]
* PRPP biosynthesis, ribose-5P => PRPP (M00005)
